Thiamine diphosphate biosynthesis in Pradoshia eiseniae

Class: Cofactor biosynthesis. Proteins placed by automatic annotation (unreviewed entries).

Sub-pathway: 4-methyl-5-(2-phosphoethyl)-thiazole from 5-(2-hydroxyethyl)-4-methylthiazole
Step 1 of 1: hydroxyethylthiazole kinase (EC 2.7.1.50). Genes: thiM (CYL18_02015, A0A2S7N3N3)
  5-(2-hydroxyethyl)-4-methylthiazole + ATP = 4-methyl-5-(2-phosphooxyethyl)-thiazole + ADP + H(+) [RHEA:24212]

Sub-pathway: thiamine phosphate from 4-amino-2-methyl-5-diphosphomethylpyrimidine and 4-methyl-5-(2-phosphoethyl)-thiazole
Step 1 of 1: thiamine phosphate synthase (EC 2.5.1.3). Genes: thiE (CYL18_02025, A0A2S7N3T6)
  2-[(2R,5Z)-2-carboxy-4-methylthiazol-5(2H)-ylidene]ethyl phosphate + 4-amino-2-methyl-5-(diphosphooxymethyl)pyrimidine + 2 H(+) = thiamine phosphate + CO2 + diphosphate [RHEA:47844]
  4-methyl-5-(2-phosphooxyethyl)-thiazole + 4-amino-2-methyl-5-(diphosphooxymethyl)pyrimidine + H(+) = thiamine phosphate + diphosphate [RHEA:22328]
  2-(2-carboxy-4-methylthiazol-5-yl)ethyl phosphate + 4-amino-2-methyl-5-(diphosphooxymethyl)pyrimidine + 2 H(+) = thiamine phosphate + CO2 + diphosphate [RHEA:47848]

Not placed at a step:
Member: tRNA uracil 4-sulfurtransferase (EC 2.8.1.4). Genes: thiI (CYL18_13230, A0A2S7MXX4)
  [ThiI sulfur-carrier protein]-S-sulfanyl-L-cysteine + a uridine in tRNA + 2 reduced [2Fe-2S]-[ferredoxin] + ATP + H(+) = [ThiI sulfur-carrier protein]-L-cysteine + a 4-thiouridine in tRNA + 2 oxidized [2Fe-2S]-[ferredoxin] + AMP + diphosphate [RHEA:24176]
  [ThiS sulfur-carrier protein]-C-terminal Gly-Gly-AMP + S-sulfanyl-L-cysteinyl-[cysteine desulfurase] + AH2 = [ThiS sulfur-carrier protein]-C-terminal-Gly-aminoethanethioate + L-cysteinyl-[cysteine desulfurase] + A + AMP + 2 H(+) [RHEA:43340]
